A KEGG organism pathway
Organism: Pecten maximus (king scallop) (Eukaryotes > Animals > other Protostomes > Mollusks)
Derived from the reference map by orthology, which does not show that the pathway is active here.

## Reactions
* Phosphatidylcholine <=> Arachidonate. Phosphatidylcholine + H2O <=> 1-Acyl-sn-glycero-3-phosphocholine + Arachidonate (R01317, EC 3.1.1.4). Catalysed by secretory phospholipase A2: 117320326, 117326868, 117332499, 117333057, 117333382, 117337071, 117337410, 117337751, 117341706, 117342478, 117342907, 117343981, 117345037; phospholipase B1, membrane-associated: 117344102; cytosolic phospholipase A2: 117321997; calcium-independent phospholipase A2: 117325741; HRAS-like suppressor 3: 117319236, 117319255.
* Arachidonate => Prostaglandin G2. Arachidonate + 2 Oxygen <=> Prostaglandin G2 (R01590, EC 1.14.99.1). Catalysed by prostaglandin-endoperoxide synthase 2: 117321998.
* Prostaglandin G2 => Prostaglandin H2. Prostaglandin H2 + Acceptor + H2O <=> Prostaglandin G2 + Reduced acceptor (R00073, EC 1.14.99.1). Catalysed by prostaglandin-endoperoxide synthase 2: 117321998.
* Prostaglandin F2alpha => 15-Keto-prostaglandin F2alpha. Prostaglandin F2alpha + NAD+ <=> 15-Keto-prostaglandin F2alpha + NADH + H+ (R02683, EC 1.1.1.141). Catalysed by 15-hydroxyprostaglandin dehydrogenase (NAD): 117333822, 117334796, 117334797, 117335214, 117337818.
* Prostaglandin H2 <=> Prostaglandin E2 (R02265, EC 5.3.99.3). Catalysed by microsomal prostaglandin-E synthase 2: 117328204.
* Prostaglandin E2 => (5Z,13E)-11alpha-Hydroxy-9,15-dioxoprost-5,13-dienoate. Prostaglandin E2 + NAD+ <=> (5Z,13E)-11alpha-Hydroxy-9,15-dioxoprost-5,13-dienoate + NADH + H+ (R02580, EC 1.1.1.141). Catalysed by 15-hydroxyprostaglandin dehydrogenase (NAD): 117333822, 117334796, 117334797, 117335214, 117337818.
* (5Z,13E)-11alpha-Hydroxy-9,15-dioxoprost-5,13-dienoate => (5Z)-11alpha-Hydroxy-9,15-dioxoprostanoate. (5Z)-11alpha-Hydroxy-9,15-dioxoprostanoate + NAD+ <=> (5Z,13E)-11alpha-Hydroxy-9,15-dioxoprost-5,13-dienoate + NADH + H+ (R04556, EC 1.3.1.48). Catalysed by prostaglandin reductase 3: 117336900; prostaglandin reductase 1: 117331417, 117331498; prostaglandin reductase 2: 117324410.
* (5Z,13E)-11alpha-Hydroxy-9,15-dioxoprost-5,13-dienoate => (5Z)-11alpha-Hydroxy-9,15-dioxoprostanoate. (5Z)-11alpha-Hydroxy-9,15-dioxoprostanoate + NADP+ <=> (5Z,13E)-11alpha-Hydroxy-9,15-dioxoprost-5,13-dienoate + NADPH + H+ (R04557, EC 1.3.1.48). Catalysed by prostaglandin reductase 3: 117336900; prostaglandin reductase 1: 117331417, 117331498; prostaglandin reductase 2: 117324410.
* Prostaglandin E2 => Prostaglandin F2alpha. Prostaglandin F2alpha + NADP+ <=> Prostaglandin E2 + NADPH + H+ (R02581, EC 1.1.1.184, 1.1.1.189). Catalysed by carbonyl reductase 1: 117329379, 117329504, 117329572, 117329574, 117329575, 117336322.
* Prostaglandin H2 <=> Prostaglandin D2 (R02266, EC 5.3.99.2). Catalysed by prostaglandin-H2 D-isomerase / glutathione transferase: 117330464, 117331625, 117331626, 117331629, 117331630, 117331631, 117331632, 117337287, 117337288, 117338211.
* Prostaglandin H2 <=> Thromboxane A2 (R02268, EC 5.3.99.5). Catalysed by thromboxane-A synthase: 117329029.
* Prostaglandin H2 => Prostaglandin F2alpha. Thioredoxin + Prostaglandin H2 <=> Thioredoxin disulfide + Prostaglandin F2alpha (R09506, EC 1.11.1.20). Catalysed by prostamide/prostaglandin F2alpha synthase: 117345148.
* 15(S)-HPETE => (15S)-15-Hydroxy-5,8,11-cis-13-trans-eicosatetraenoate. 2 Glutathione + 15(S)-HPETE <=> Glutathione disulfide + (15S)-15-Hydroxy-5,8,11-cis-13-trans-eicosatetraenoate + H2O (R07035, EC 1.11.1.12). Catalysed by phospholipid-hydroperoxide glutathione peroxidase: 117325643.
* Arachidonate => 5(S)-HPETE. Arachidonate + Oxygen <=> 5(S)-HPETE (R01595, EC 1.13.11.34). Catalysed by arachidonate 5-lipoxygenase: 117322747, 117324142, 117329167, 117329377, 117329378, 117329966.
* 5(S)-HPETE => Leukotriene A4. 5(S)-HPETE <=> Leukotriene A4 + H2O (R03058, EC 1.13.11.34). Catalysed by arachidonate 5-lipoxygenase: 117322747, 117324142, 117329167, 117329377, 117329378, 117329966.
* Leukotriene A4 => Leukotriene B4. Leukotriene A4 + H2O <=> Leukotriene B4 (R03057, EC 3.3.2.6). Catalysed by leukotriene-A4 hydrolase: 117330348.
* Leukotriene B4 => 12-Keto-leukotriene B4. Leukotriene B4 + NAD+ <=> 12-Keto-leukotriene B4 + H+ + NADH (R03863, EC 1.3.1.48). Catalysed by prostaglandin reductase 3: 117336900; prostaglandin reductase 1: 117331417, 117331498; prostaglandin reductase 2: 117324410.
* Leukotriene B4 => 12-Keto-leukotriene B4. Leukotriene B4 + NADP+ <=> 12-Keto-leukotriene B4 + H+ + NADPH (R03864, EC 1.3.1.48). Catalysed by prostaglandin reductase 3: 117336900; prostaglandin reductase 1: 117331417, 117331498; prostaglandin reductase 2: 117324410.
* Leukotriene C4 => Leukotriene D4. Leukotriene C4 + H2O <=> Leukotriene D4 + L-Glutamate (R09875, EC 3.4.19.14). Catalysed by gamma-glutamyltranspeptidase / glutathione hydrolase / leukotriene-C4 hydrolase: 117316222, 117327457, 117333830, 117333838, 117336358, 117336512, 117340873.
* 5(S)-HPETE => 5(S)-HETE. 2 Glutathione + 5(S)-HPETE <=> Glutathione disulfide + 5(S)-HETE + H2O (R07034, EC 1.11.1.12). Catalysed by phospholipid-hydroperoxide glutathione peroxidase: 117325643.
* 12(S)-HPETE <=> Hepoxilin A3 (R07039, EC 5.4.4.7). Catalysed by hydroperoxy icosatetraenoate dehydratase/isomerase: 117321221.
* 12(S)-HPETE <=> Hepoxilin B3 (R07040, EC 5.4.4.7). Catalysed by hydroperoxy icosatetraenoate dehydratase/isomerase: 117321221.
* 12(S)-HPETE => 12(S)-HETE. 2 Glutathione + 12(S)-HPETE <=> Glutathione disulfide + 12(S)-HETE + H2O (R13043, EC 1.11.1.12). Catalysed by phospholipid-hydroperoxide glutathione peroxidase: 117325643.
* 12(S)-HPETE => 12-OxoETE. 12(S)-HPETE <=> 12-OxoETE + H2O (R13045, EC 4.2.1.152). Catalysed by hydroperoxy icosatetraenoate dehydratase/isomerase: 117321221.
* 12(R)-HPETE => 12-OxoETE. 12(R)-HPETE <=> 12-OxoETE + H2O (R13044, EC 4.2.1.152). Catalysed by hydroperoxy icosatetraenoate dehydratase/isomerase: 117321221.

The pathway described above: Arachidonic acid metabolism - Pecten maximus (king scallop)
KEGG pathway pmax00590
Class: Metabolism > Lipid metabolism
